IMP biosynthesis via de novo pathway in Snuella sedimenti

Class: Purine metabolism. Proteins placed by automatic annotation (unreviewed entries).

Sub-pathway: IMP from 5-formamido-1-(5-phospho-D-ribosyl)imidazole-4-carboxamide
Step 1 of 1: IMP cyclohydrolase (EC 3.5.4.10); phosphoribosylaminoimidazolecarboxamide formyltransferase (EC 2.1.2.3). Genes: purH (JF259_00510, A0A8J7LQX3)
  IMP + H2O = 5-formamido-1-(5-phospho-D-ribosyl)imidazole-4-carboxamide [RHEA:18445]
  (6R)-10-formyltetrahydrofolate + 5-amino-1-(5-phospho-beta-D-ribosyl)imidazole-4-carboxamide = 5-formamido-1-(5-phospho-D-ribosyl)imidazole-4-carboxamide + (6S)-5,6,7,8-tetrahydrofolate [RHEA:22192]

Sub-pathway: N(1)-(5-phospho-D-ribosyl)glycinamide from 5-phospho-alpha-D-ribose 1-diphosphate
Step 2 of 2: phosphoribosylamine--glycine ligase (EC 6.3.4.13). Genes: purD (JF259_08765, A0A8J7JBQ8)
  5-phospho-beta-D-ribosylamine + glycine + ATP = N(1)-(5-phospho-beta-D-ribosyl)glycinamide + ADP + phosphate + H(+) [RHEA:17453]

Sub-pathway: N(2)-formyl-N(1)-(5-phospho-D-ribosyl)glycinamide from N(1)-(5-phospho-D-ribosyl)glycinamide (10-formyl THF route)
Step 1 of 1: phosphoribosylglycinamide formyltransferase 1 (EC 2.1.2.2). Genes: JF259_04645 (A0A8J7ISY6)
  N(1)-(5-phospho-beta-D-ribosyl)glycinamide + (6R)-10-formyltetrahydrofolate = N(2)-formyl-N(1)-(5-phospho-beta-D-ribosyl)glycinamide + (6S)-5,6,7,8-tetrahydrofolate + H(+) [RHEA:15053]

Sub-pathway: 5-amino-1-(5-phospho-D-ribosyl)imidazole from N(2)-formyl-N(1)-(5-phospho-D-ribosyl)glycinamide
Step 1 of 2: phosphoribosylformylglycinamidine synthase (EC 6.3.5.3). Genes: purL (JF259_05975, A0A8J7IVG0)
  N(2)-formyl-N(1)-(5-phospho-beta-D-ribosyl)glycinamide + L-glutamine + ATP + H2O = 2-formamido-N(1)-(5-O-phospho-beta-D-ribosyl)acetamidine + L-glutamate + ADP + phosphate + H(+) [RHEA:17129]
Step 2 of 2: phosphoribosylformylglycinamidine cyclo-ligase (EC 6.3.3.1). Genes: JF259_11645 (A0A8J7LP31)
  2-formamido-N(1)-(5-O-phospho-beta-D-ribosyl)acetamidine + ATP = 5-amino-1-(5-phospho-beta-D-ribosyl)imidazole + ADP + phosphate + H(+) [RHEA:23032]

Sub-pathway: 5-amino-1-(5-phospho-D-ribosyl)imidazole-4-carboxylate from 5-amino-1-(5-phospho-D-ribosyl)imidazole (N5-CAIR route)
Step 1 of 2: 5-(carboxyamino)imidazole ribonucleotide synthase (EC 6.3.4.18). Genes: purK (JF259_01900, A0A8J7LRU6)
  5-amino-1-(5-phospho-beta-D-ribosyl)imidazole + hydrogencarbonate + ATP = 5-carboxyamino-1-(5-phospho-D-ribosyl)imidazole + ADP + phosphate + 2 H(+) [RHEA:19317]
Step 2 of 2: 5-(carboxyamino)imidazole ribonucleotide mutase (EC 5.4.99.18). Genes: purE (JF259_01895, A0A8J7IS13)
  5-carboxyamino-1-(5-phospho-D-ribosyl)imidazole + H(+) = 5-amino-1-(5-phospho-D-ribosyl)imidazole-4-carboxylate [RHEA:13193]

Sub-pathway: 5-amino-1-(5-phospho-D-ribosyl)imidazole-4-carboxamide from 5-amino-1-(5-phospho-D-ribosyl)imidazole-4-carboxylate
Step 1 of 2: phosphoribosylaminoimidazolesuccinocarboxamide synthase (EC 6.3.2.6). Genes: purC (JF259_03045, A0A8J7J2K4), JF259_14260 (A0A8J7LTP1)
  5-amino-1-(5-phospho-D-ribosyl)imidazole-4-carboxylate + L-aspartate + ATP = (2S)-2-[5-amino-1-(5-phospho-beta-D-ribosyl)imidazole-4-carboxamido]succinate + ADP + phosphate + 2 H(+) [RHEA:22628]
Step 2 of 2: adenylosuccinate lyase (EC 4.3.2.2). Genes: purB (JF259_03330, A0A8J7ISJ7)
  N(6)-(1,2-dicarboxyethyl)-AMP = fumarate + AMP [RHEA:16853]
  (2S)-2-[5-amino-1-(5-phospho-beta-D-ribosyl)imidazole-4-carboxamido]succinate = 5-amino-1-(5-phospho-beta-D-ribosyl)imidazole-4-carboxamide + fumarate [RHEA:23920]

Sub-pathway: formate from 10-formyl-5,6,7,8-tetrahydrofolate
Step 1 of 1: formyltetrahydrofolate deformylase (EC 3.5.1.10). Genes: purU (JF259_11695, A0A8J7J527), purU (JF259_12655, A0A8J7LSY9)
  (6R)-10-formyltetrahydrofolate + H2O = (6S)-5,6,7,8-tetrahydrofolate + formate + H(+) [RHEA:19833]
